Hippo signaling pathway - multiple species - Cyphomyrmex costatus
KEGG pathway ccoa04392
Organism: Cyphomyrmex costatus (Eukaryotes > Animals > Insects > Hymenoptera)
The steps and any description are KEGG's general ones. This genome's genes are matched to them by orthology.
Only part of this genome's gene assignments is listed here.
Class: Environmental Information Processing > Signal transduction

Interactions and regulation (reference wiring, genes placed by orthology)
ds indirectly activates the complex of 108774769 [WWC1] + Mer.
ft indirectly activates the complex of 108774769 [WWC1] + Mer.
108772916 [CSNK1E] indirectly activates the complex of 108774769 [WWC1] + Mer.
108774769 [WWC1] indirectly activates the complex of 108782098 [SAV1] + hpo.
Rassf inhibits hpo.
hpo activates wts and mats by phosphorylation.
wts inhibits yki by phosphorylation.
jub inhibits 108782098 [SAV1] and wts.
yki binds scalloped.
ds indirectly activates the complex of 108774769 [WWC1] + Mer.
ft indirectly activates the complex of 108774769 [WWC1] + Mer.
108772916 [CSNK1E] indirectly activates the complex of 108774769 [WWC1] + Mer.
108774769 [WWC1] indirectly activates the complex of 108782098 [SAV1] + hpo.
wts inhibits yki.

Genes
hpo (108776205): serine/threonine-protein kinase 3 isoform X1 [K04412]
mats (108779379): MOB kinase activator 1 [K06685]
wts (108773371): serine/threonine-protein kinase Warts [K08791; EC 2.7.11.1]
108772916: casein kinase I-like isoform X1 [K08960; EC 2.7.11.1]
scalloped (108780906): transcriptional enhancer factor [K09448]
Rassf (108771465): Ras association domain-containing protein 2/4 [K09851]
ds (108782952): protocadherin-16/23 [K16507]
ft (108783224): protocadherin Fat 4 [K16669]
jub (108783069): LIM domain-containing protein [K16682]
Mer (108775367): merlin [K16684]
108774769: protein KIBRA [K16685]
108782098: scaffold protein salvador [K16686]
yki (108776191): transcriptional coactivator YAP1 [K16687]
